Carbohydrate metabolism > galactose metabolism > D-galactokinase
Triticum dicoccoides, MapMan bin assignment (PLAZA 5.0)

Identifier: 3.7.1
Parent bin: Carbohydrate metabolism > galactose metabolism

Genes assigned to this bin (3):
- TRIDC4AG053910
- LOC119312655 (galactokinase-like)
- TRIDC4AG053970
